EMBL GEMs Paraburkholderia acidipaludis NBRC 101816, a genome-scale metabolic model of Paraburkholderia acidipaludis NBRC 101816: subsystems with one or two reactions
The model file names no subsystems; reactions are grouped by the subsystem or pathway that their identifiers have in BiGG, VMH, KEGG or MetaCyc, so a group may be only a fragment of its pathway.

- CoA + 3-Oxoadipyl-CoA -> Acetyl-CoA + Succinyl-CoA in the cytosol. 3-oxoadipyl-CoA thiolase (EC 2.3.1.174), encoded by WP_027795044.1 or WP_027796706.1 or WP_027797914.1 or WP_027797969.1.
Subsystem: Benzoate degradation

- 4-Aminobutanal + H2O + NADP+ -> 4-Aminobutanoate + 2 H+ + NADPH in the cytosol. 4-Aminobutyraldehyde:NAD+ oxidoreductase (EC 1.2.1.3), encoded by WP_027793177.1.
Subsystem: Urea cycle and metabolism of amino groups

- (S)-2-Acetolactate + H+ -> CO2 + R Acetoin in the cytosol. Acetolactate decarboxylase (EC 4.1.1.5), no gene assigned.
Subsystem: Carbohydrate Metabolism

- ATP + CoA + Propionate (n-C3:0) -> AMP + Propanoyl-CoA + Diphosphate in the cytosol. Acetyl-CoA synthase (propionate) (EC 6.2.1.17), encoded by WP_027794676.1 or WP_027794822.1 or WP_027795101.1.
- CoA + NAD+ + (S)-Methylmalonate semialdehyde -> CO2 + NADH + Propanoyl-CoA in the cytosol. (S)-Methylmalonate semialdehyde:NAD+ oxidoreductase (CoA-propanoylating) (EC 1.2.1.27), encoded by WP_027793087.1 or WP_027794029.1.
Subsystem: Propanoate metabolism

- Acetyl phosphate + H2O -> Acetate + H+ + Phosphate in the cytosol. Acylphosphatase (2) (EC 3.6.1.7), encoded by WP_027796867.1.
Subsystem: Pyruvate Met

- Adenosine + GTP -> AMP + GDP + H+ in the cytosol. Adenosine kinase, encoded by WP_027794366.1.
- Adenosine + DGTP -> AMP + DGDP + H+ in the cytosol. Adenosine kinase, encoded by WP_027794366.1.
Subsystem: Purine synthesis

- 5-amino-1-(5-phospho-D-ribosyl)imidazole + H2O -> 4-Amino-5-hydroxymethyl-2-methylpyrimidine + Glycolaldehyde + 0.5 O2 + Phosphate in the cytosol. 4 amino 5 hydroxymethyl 2 methylpyrimidine synthetase, no gene assigned.
Subsystem: Coenzymes and prosthetic groups

- 5-amino-1-(5-phospho-D-ribosyl)imidazole + ATP + CO2 + H2O -> 5-amino-1-(5-phospho-D-ribosyl)imidazole-4-carboxylate + ADP + 2 H+ + Phosphate in the cytosol. Phosphoribosylaminoimidazole carboxylase  ATP dependent, encoded by WP_027794256.1 and WP_027794257.1.
Subsystem: Purine metabolism (De novo)

- NAD+ + Dihydrolipoamide -> H+ + NADH + Lipoamide in the cytosol. Pyruvate dehydrogenase (dihydrolipoamide dehydrogenase) reversible (EC 1.8.1.4), encoded by WP_027793462.1 or WP_027796520.1.
- 2-Oxoglutarate + H+ + Lipoamide <-> CO2 + S Succinyldihydrolipoamide in the cytosol. Oxoglutarate dehydrogenase (lipoamide) (EC 1.2.4.2), encoded by WP_027796518.1.
Subsystem: TCA cycle

- 2-Oxoglutarate + D-Alanine <-> D-Glutamate + Pyruvate in the cytosol. D-alanine transaminase (EC 2.6.1.21), encoded by WP_043200885.1.
Subsystem: Stickland Reaction

- Formaldehyde + H2O + NAD+ -> Formate + 2 H+ + NADH in the cytosol. Aldehyde dehydrogenase  formaldehyde  NAD (EC 1.2.1.46), encoded by WP_027795141.1 or WP_027796159.1 or WP_043201098.1.
Subsystem: Redox Metabolism

- L-Aspartate + H+ -> L-Alanine + CO2 in the cytosol. Aspartate 4-decarboxylase (EC 4.1.1.12), encoded by WP_027795735.1.
- Pyruvate + L-Serine <-> L-Alanine + Hydroxypyruvate in the cytosol. Serine-pyruvate aminotransferase (EC 2.6.1.51), encoded by WP_062859424.1.
Subsystem: Alanine, aspartate and glutamate metabolism

- Betaine aldehyde + H2O + NAD+ -> Glycine betaine + 2 H+ + NADH in the cytosol. Betaine-aldehyde dehydrogenase (EC 1.2.1.8), encoded by WP_027794101.1 or WP_027794782.1 or WP_027795178.1.
- L-Serine -> H+ + Pyruvate + Ammonia in the cytosol. SER AL (EC 4.3.1.19), encoded by WP_027796429.1 or WP_084168368.1.
Subsystem: Glycine, serine and threonine metabolism

- Betaine aldehyde + H2O + NADP+ -> Glycine betaine + 2 H+ + NADPH in the cytosol. Betaine-aldehyde dehydrogenase (EC 1.2.1.8), encoded by WP_027794782.1 or WP_027795178.1.
- H2O + Choline sulfate -> Choline + H+ + Sulfate in the cytosol. CHOLINE-SULFATASE-RXN (EC 3.1.6.6), encoded by WP_027795175.1.
Subsystem: Alternate Carbon and Nitrogen source, Amines and Polyamines Metabolism

- ATP [cytosol] + H2O [cytosol] + Choline sulfate [periplasm] -> ADP [cytosol] + H+ [cytosol] + Phosphate [cytosol] + Choline sulfate [cytosol]. Choline sulfate ABC transporter, no gene assigned.
- ATP [cytosol] + H2O [cytosol] + Urea [periplasm] -> ADP [cytosol] + H+ [cytosol] + Phosphate [cytosol] + Urea [cytosol]. Urea transport via ABC system (periplasm), encoded by WP_027796581.1 and WP_027796582.1 and WP_027796583.1 and WP_027796584.1 and WP_043203130.1.
Subsystem: Transport, ABC system

- Dihydroneopterin -> Glycolaldehyde + 2 Amino 4 hydroxy 6 hydroxymethyl 7 8 dihydropteridine in the cytosol. Dihydroneopterin aldolase, no gene assigned.
- 4-Aminobenzoate + 2 Amino 4 hydroxy 6 hydroxymethyl 7 8 dihydropteridine -> Dihydropteroate + H2O in the cytosol. Dihydropteroate synthase, encoded by WP_027795218.1.
Subsystem: Folate biosynthesis

- GTP + 3 H2O -> Formate + 2 H+ + Diphosphate + 2 5 Diamino 6 hydroxy 4 5 phosphoribosylamino pyrimidine in the cytosol. GTP cyclohydrolase II, encoded by WP_027798003.1 or WP_043201281.1.
- H+ + H2O + 2 5 Diamino 6 hydroxy 4 5 phosphoribosylamino pyrimidine -> 5-Amino-6-(5'-phosphoribosylamino)uracil + Ammonium in the cytosol. Diaminohydroxyphosphoribosylaminopyrimidine deaminase, encoded by WP_027795433.1.
Subsystem: Riboflavin metabolism

- H+ + NADH + 6,7-Dihydrobiopterin -> NAD+ + Tetrahydrobiopterin in the cytosol. 6,7-dihydropteridine reductase (EC 1.5.1.34), encoded by WP_027797377.1.
Subsystem: Tetrahydrobiopterin

- 3 H+ + Malonyl-CoA + 2 NADPH + Octadecanoate (n-C18:0) -> CO2 + CoA + H2O + 2 NADP+ + Arachidic acid in the cytosol. FAS200, no gene assigned.
Subsystem: Fatty Acid Metabolism

- 3 H+ + Malonyl-[acyl-carrier protein] + 2 NADPH + Octadecanoyl-ACP (n-C18:0ACP) -> Acyl carrier protein + CO2 + H2O + 2 NADP+ + Eicosanoyl-ACP (n-C20:0) in the cytosol. Fatty acid biosynthesis (n-C20:0), no gene assigned.
Subsystem: Fatty acid synthesis

- Formate + NAD+ -> CO2 + NADH in the cytosol. Formate dehydrogenase (EC 1.2.1.2), encoded by (WP_027794332.1 and WP_027794426.1) or (WP_027794332.1 and WP_027796697.1) or (WP_027793871.1 and WP_027793872.1 and WP_027793873.1) or (WP_027795353.1 and WP_027795354.1 and WP_027795355.1 and WP_027795356.1).
Subsystem: Methane metabolism

- H+ + NADP+ + 2 Reduced ferredoxin <-> NADPH + 2 Oxidized ferredoxin in the cytosol. Ferredoxin---NADP+ reductase (EC 1.18.1.2), no gene assigned.
Subsystem: Photosynthesis

- Alpha-D-Galactose 1-phosphate + H+ + UTP <-> Diphosphate + UDPgalactose in the cytosol. Galactose 1 phosphate uridylyltransferase (EC 2.7.7.64), no gene assigned.
Subsystem: Galactose metabolism

- 3 H2O + Beta-1,3/1,4-glucan (Barley, n=4, Glc beta1->3,4 Glc) -> 4 D-Glucose in the cytosol. Glucan hydrolysis by beta-1,4- and beta-1,3 glucosidase, encoded by WP_027796999.1.
- 5 H2O + Beta-1,3/1,4-glucan (Barley, n=6, Glc beta1->3,4 Glc) -> 6 D-Glucose in the cytosol. Glucan hydrolysis by beta-1,4- and beta-1,3 glucosidase, encoded by WP_027796999.1.
Subsystem: Glucan Metabolism

- 2 Reduced glutathione + Hydrogen peroxide -> Oxidized glutathione + 2 H2O in the cytosol. Glutathione peridoxase (EC 1.11.1.9), encoded by WP_027793596.1.
- ATP + 2 H2O + 5-Oxoproline -> ADP + L-Glutamate + H+ + Phosphate in the cytosol. 5-Oxoproline amidohydrolase (ATP-hydrolysing) (ir) (EC 3.5.2.9), encoded by WP_027796641.1 or WP_027796642.1.
Subsystem: Glutathione metabolism

- Hydroxymethylglutaryl CoA -> Acetoacetate + Acetyl-CoA in the cytosol. Hydroxymethylglutaryl-CoA lyase (EC 4.1.3.4), encoded by WP_027793312.1 or WP_027797127.1.
Subsystem: Terpenoid backbone biosynthesis

- Potassium [cytosol] + H+ [extracellular space] -> H+ [cytosol] + Potassium [extracellular space]. Potassium transport out via proton antiport, encoded by WP_027795113.1 or WP_027795114.1 or WP_027795116.1 or WP_027795117.1 or WP_027795118.1.
Subsystem: Channel-type facilitator

- H2O + Laminaribiose -> 2 D-Glucose in the cytosol. Laminaribiase, encoded by WP_027796999.1.
Subsystem: Laminarine Metabolism

- 2-C-methyl-D-erythritol 2,4-cyclodiphosphate + H+ -> 1-hydroxy-2-methyl-2-(E)-butenyl 4-diphosphate + H2O in the cytosol. 2C-methyl-D-erythritol 2,4 cyclodiphosphate dehydratase, encoded by WP_043201066.1.
Subsystem: Polyprenyl Metabolism

- D-Glucose 6-phosphate -> 1D-myo-Inositol 1-phosphate in the cytosol. Myo Inositol 1 phosphate synthase (EC 5.5.1.4), encoded by WP_027793057.1.
Subsystem: Inositol phosphate metabolism

- CoA + NAD+ + Propanal <-> H+ + NADH + Propanoyl-CoA in the cytosol. Methylmalonate-semialdehyde dehydrogenase (propanol) (EC 1.2.1.87), encoded by WP_027793087.1.
Subsystem: 1 2 Propanediol Catabolism

- CoA + Malonate semialdehyde + NAD+ -> Acetyl-CoA + CO2 + NADH in the cytosol. Methylmalonate-semialdehyde dehydrogenase (malonic semialdehyde) (EC 1.2.1.27), encoded by WP_027793087.1.
Subsystem: Inositol Metabolism

- H+ + Ammonia <-> Ammonium in the cytosol. Ammomnium proton dissociation, spontaneous (no gene).
Subsystem: Other

- ATP + H2O -> ADP + H+ + Phosphate in the cytosol. Nucleoside-triphosphatase (ATP) (EC 3.6.4.9), encoded by WP_027793503.1 or WP_027795219.1 or WP_027795312.1 or WP_027795779.1.
- ATP + H2O -> ADP + H+ + Phosphate in the cytosol. ATP maintenance requirement (EC 3.6.1.15, 3.6.1.3, 3.6.1.5), spontaneous (no gene).
Subsystem: Biomass and maintenance functions

- Nitrate + Reduced thioredoxin -> H2O + Nitrite + Oxidized thioredoxin in the cytosol. NTRARz, encoded by WP_027796424.1.
Subsystem: Nitrite metabolism

- ATP [cytosol] + H2O [cytosol] + Ornithine [extracellular space] -> ADP [cytosol] + H+ [cytosol] + Ornithine [cytosol] + Phosphate [cytosol]. Ornithine transport via ABC system (EC 3.6.3.21), encoded by WP_027795594.1 and WP_027795595.1 and WP_027795596.1 and WP_027797862.1.
Subsystem: ORN transport

- N2-Acetyl-L-ornithine + L-Glutamate <-> N-Acetyl-L-glutamate + Ornithine in the cytosol. Ornithine transacetylase (EC 2.3.1.35), encoded by WP_027794404.1 or WP_027794427.1.
Subsystem: Amino Acid Metabolism

- H+ + Pyruvate + Lipoamide -> CO2 + S-Acetyldihydrolipoamide in the cytosol. Pyruvate dehydrogenase (lipoamide) (EC 1.2.4.1), encoded by WP_027793462.1 or WP_027793488.1.
- CoA + S-Acetyldihydrolipoamide <-> Acetyl-CoA + Dihydrolipoamide in the cytosol. Pyruvate dehydrogenase (dihydrolipoamide) reversible (EC 2.3.1.12), encoded by WP_027793489.1 or WP_027797256.1.
Subsystem: Gluconeogenesis

- O2 + L-Phenylalanine + Tetrahydrobiopterin -> H2O + L-Tyrosine + 6,7-Dihydrobiopterin in the cytosol. L-Phenylalanine,tetrahydrobiopterin:oxygen oxidoreductase (4-hydroxylating) Phenylalanine, tyrosine and tryptophan biosynthesis EC:1.14.16.1, encoded by WP_043200708.1.
Subsystem: Homogentisate Pathway

- ATP + Diphosphate -> ADP + Inorganic triphosphate in the cytosol. Polyphosphate kinase, encoded by WP_027793227.1 or WP_027795209.1.
- ATP + Phosphate -> ADP + Diphosphate in the cytosol. Polyphosphate kinase, encoded by WP_027793227.1.
Subsystem: Respiration

- O2 + Pyridoxine -> Hydrogen peroxide + Pyridoxal in the cytosol. Pyridoxine oxidase (EC 1.4.3.5), encoded by WP_027795762.1 or WP_043202977.1.
Subsystem: Vitamin B6 metabolism

- H2O + Raffinose -> D-Fructose + Melibiose in the cytosol. Raffinose hydrolyzing enzyme (EC 3.2.1.26), no gene assigned.
Subsystem: Raffinose Metabolism

- Phosphoenolpyruvate [cytosol] + D-Sorbitol [extracellular space] -> Pyruvate [cytosol] + D-Sorbitol 6-phosphate [cytosol]. D-sorbitol transport via PEP:Pyr PTS, no gene assigned.
Subsystem: PEP-dependent transporter

- H+ [extracellular space] + D-Sorbitol [extracellular space] -> H+ [cytosol] + D-Sorbitol [cytosol]. D sorbitol transport in via proton symport, no gene assigned.
Subsystem: Secondary transporters

- H+ + NADPH + Succinyl-CoA <-> CoA + NADP+ + Succinic semialdehyde in the cytosol. Succinyl-coA reductase (NADPH) (EC 1.2.1.76), encoded by WP_027795046.1.
Subsystem: Oxidoreduction of electron transfer metabolites

- ATP [cytosol] + H2O [cytosol] + Succinate [extracellular space] -> ADP [cytosol] + H+ [cytosol] + Phosphate [cytosol] + Succinate [cytosol]. Succinate transport via ABC system, encoded by WP_027793994.1.
Subsystem: SUCC transport

- DTDP-L-rhamnose + NADP+ <-> DTDP-4-dehydro-6-deoxy-L-mannose + H+ + NADPH in the cytosol. DTDP-4-dehydrorhamnose reductase (EC 1.1.1.133), encoded by WP_027797608.1.
Subsystem: Lipopolysaccharide biosynthesis

- Hydrogen peroxide + Reduced thioredoxin -> 2 H2O + Oxidized thioredoxin in the cytosol. Hydrogen peroxide reductase (thioredoxin) (EC 1.11.1.16), encoded by WP_027797233.1 and WP_027797264.1.
Subsystem: Cofactor and Prosthetic Group Metabolism

- 2-Oxoglutarate + L-Tryptophan <-> L-Glutamate + Indolepyruvate in the cytosol. Tryptophan transaminase (EC 2.6.1.27), encoded by WP_027793728.1 or WP_027794159.1 or WP_027795557.1 or WP_027795559.1 or WP_027796507.1.
Subsystem: Tryptophan metabolism

- 2 H+ + H2O + Urea -> CO2 + 2 Ammonium in the cytosol. Urease (EC 3.5.1.5), encoded by (WP_017773123.1 and WP_027796588.1 and WP_027796589.1) or (WP_017773123.1 and WP_027796587.1 and WP_027796588.1 and WP_027796589.1 and WP_027796590.1 and WP_027796591.1 and WP_043203136.1).
Subsystem: UREA CYCLE